A KEGG organism pathway
Organism: Verrucomicrobium sp. GAS474 (Prokaryotes > Bacteria > Verrucomicrobiota > Verrucomicrobium)
Genes are placed on KEGG's reference pathway by orthology. The organism may not use every step.

Interactions and regulation (reference wiring, genes placed by orthology):
* SAMN05444156_0691 [cheA] activates SAMN05444156_1158 [cheY], SAMN05444156_0029 [cheB]/SAMN05444156_0559 [cheB] and SAMN05444156_2638 [cheV] by phosphorylation.
* SAMN05444156_0029 [cheB]/SAMN05444156_0559 [cheB] activates and inhibits SAMN05444156_0078 [mcp] group (SAMN05444156_0078 [mcp], SAMN05444156_0241 [mcp], SAMN05444156_0552 [mcp], SAMN05444156_1036 [mcp], SAMN05444156_1043 [mcp], SAMN05444156_1061 [mcp], SAMN05444156_1344 [mcp], SAMN05444156_1459 [mcp], SAMN05444156_1469 [mcp], SAMN05444156_1566 [mcp], SAMN05444156_1622 [mcp], SAMN05444156_1741 [mcp], SAMN05444156_1880 [mcp], SAMN05444156_2219 [mcp], SAMN05444156_2562 [mcp], SAMN05444156_2577 [mcp], SAMN05444156_2710 [mcp], SAMN05444156_2882 [mcp], SAMN05444156_3160 [mcp]) and SAMN05444156_2948 [aer] by demethylation.
* SAMN05444156_2948 [aer] activates the complex of SAMN05444156_0083 [cheW]/SAMN05444156_1432 [cheW]/SAMN05444156_1470 [cheW] + SAMN05444156_0691 [cheA].
* SAMN05444156_0078 [mcp] group activates the complex of SAMN05444156_0083 [cheW]/SAMN05444156_1432 [cheW]/SAMN05444156_1470 [cheW] + SAMN05444156_0691 [cheA].
* SAMN05444156_1158 [cheY] acts indirectly on the complex of SAMN05444156_2852 [fliN] + SAMN05444156_2853 [fliM] + SAMN05444156_2863 [fliG].
* SAMN05444156_1158 [cheY] dissociates from SAMN05444156_2566 [cheC].
* SAMN05444156_2566 [cheC] binds SAMN05444156_2827 [cheD].
* SAMN05444156_2827 [cheD] activates SAMN05444156_0078 [mcp] group and SAMN05444156_2948 [aer].
* The complex of SAMN05444156_2852 [fliN] + SAMN05444156_2853 [fliM] + SAMN05444156_2863 [fliG] acts indirectly on the complex of SAMN05444156_2843 [motA] + SAMN05444156_2842 [motB].
* SAMN05444156_0030 [cheR] group (SAMN05444156_0030 [cheR], SAMN05444156_0560 [cheR], SAMN05444156_1023 [cheR], SAMN05444156_2427 [cheR]) activates and inhibits SAMN05444156_0078 [mcp] group and SAMN05444156_2948 [aer] by methylation.
* SAMN05444156_1373 [cheX]/SAMN05444156_1474 [cheX] inhibits SAMN05444156_1158 [cheY] by dephosphorylation.
* SAMN05444156_2852 [fliN] inhibits SAMN05444156_1158 [cheY] by dephosphorylation.
* D-Ribose activates SAMN05444156_1755 [rbsB].

Genes:
* SAMN05444156_0078: methyl-accepting chemotaxis protein [K03406]
* SAMN05444156_0241: methyl-accepting chemotaxis protein [K03406]
* SAMN05444156_0552: methyl-accepting chemotaxis protein [K03406]
* SAMN05444156_1036: methyl-accepting chemotaxis protein [K03406]
* SAMN05444156_1043: methyl-accepting chemotaxis protein [K03406]
* SAMN05444156_1061: methyl-accepting chemotaxis protein [K03406]
* SAMN05444156_1344: Methyl-accepting chemotaxis protein (MCP) signalling domain-containing protein [K03406]
* SAMN05444156_1459: methyl-accepting chemotaxis sensory transducer with Pas/Pac sensor [K03406]
* SAMN05444156_1469: methyl-accepting chemotaxis protein [K03406]
* SAMN05444156_1566: Methyl-accepting chemotaxis protein [K03406]
* SAMN05444156_1622: methyl-accepting chemotaxis protein [K03406]
* SAMN05444156_1741: Cache 3/Cache 2 fusion domain-containing protein [K03406]
* SAMN05444156_1880: methyl-accepting chemotaxis sensory transducer with Pas/Pac sensor [K03406]
* SAMN05444156_2219: Methyl-accepting chemotaxis protein (MCP) signalling domain-containing protein [K03406]
* SAMN05444156_2562: Four helix bundle sensory module for signal transduction [K03406]
* SAMN05444156_2577: methyl-accepting chemotaxis sensory transducer with Cache sensor [K03406]
* SAMN05444156_2710: methyl-accepting chemotaxis protein [K03406]
* SAMN05444156_2882: methyl-accepting chemotaxis protein [K03406]
* SAMN05444156_3160: methyl-accepting chemotaxis protein [K03406]
* SAMN05444156_2948: methyl-accepting chemotaxis sensory transducer with Pas/Pac sensor [K03776]
* SAMN05444156_1755: ABC-type sugar transport system, substrate-binding protein, contains N-terminal xre family HTH domain [K10439]
* SAMN05444156_0691: two-component system, chemotaxis family, sensor kinase CheA [K03407; EC 2.7.13.3]
* SAMN05444156_0083: purine-binding chemotaxis protein CheW [K03408]
* SAMN05444156_1432: purine-binding chemotaxis protein CheW [K03408]
* SAMN05444156_1470: purine-binding chemotaxis protein CheW [K03408]
* SAMN05444156_1158: Response regulator receiver domain-containing protein [K03413]
* SAMN05444156_2566: Chemotaxis protein CheY-P-specific phosphatase CheC [K03410]
* SAMN05444156_1373: chemotaxis protein CheX [K03409]
* SAMN05444156_1474: Chemotaxis protein CheX, a CheY P-specific phosphatase [K03409]
* SAMN05444156_0029: two-component system, chemotaxis family, response regulator CheB [K03412; EC 3.1.1.61, 3.5.1.44]
* SAMN05444156_0559: CheB methylesterase [K03412; EC 3.1.1.61, 3.5.1.44]
* SAMN05444156_2638: two-component system, chemotaxis family, response regulator CheV [K03415]
* SAMN05444156_2827: chemotaxis protein CheD [K03411; EC 3.5.1.44]
* SAMN05444156_0030: chemotaxis protein methyltransferase CheR [K00575; EC 2.1.1.80]
* SAMN05444156_0560: MCP methyltransferase, CheR-type [K00575; EC 2.1.1.80]
* SAMN05444156_1023: chemotaxis protein methyltransferase CheR/two-component system, chemotaxis family, CheB/CheR fusion protein [K00575; EC 2.1.1.80]
* SAMN05444156_2427: chemotaxis protein methyltransferase CheR [K00575; EC 2.1.1.80]
* SAMN05444156_2863: flagellar motor switch protein FliG [K02410]
* SAMN05444156_2853: flagellar motor switch protein FliM [K02416]
* SAMN05444156_2852: flagellar motor switch protein FliN/FliY [K02417]
* SAMN05444156_2843: chemotaxis protein MotA [K02556]
* SAMN05444156_2842: chemotaxis protein MotB [K02557]

The pathway described above: Bacterial chemotaxis - Verrucomicrobium sp. GAS474
KEGG pathway veg02030
Class: Cellular Processes > Cell motility

Chemotaxis is the process by which cells sense chemical gradients in their environment and then move towards more favorable conditions. In chemotaxis, events at the receptors control autophosphorylation of the CheA histidine kinase, and the phosphohistidine is the substrate for the response regulator CheY, which catalyzes the transfer of the phosphoryl group to a conserved aspartate. The resulting CheY-P can interact with the switch mechanism in the motor. This interaction causes a change in behavior, such as in direction or speed of rotation of flagella.
